Organism: Methanohalophilus portucalensis FDF-1. Proteins placed by automatic annotation (unreviewed entries).

Sub-pathway: sirohydrochlorin from precorrin-2
Step 1 of 1: precorrin-2 dehydrogenase (EC 1.3.1.76). Genes: SAMN06264941_1591 (A0A1X7NSE5)
  precorrin-2 + NAD(+) = sirohydrochlorin + NADH + 2 H(+) [RHEA:15613]

Pathway: siroheme biosynthesis (porphyrin-containing compound metabolism) in Methanohalophilus portucalensis FDF-1.
